Organism: Parathermosynechococcus lividus PCC 6715. Proteins placed by automatic annotation (unreviewed entries).

Member: starch synthase (EC 2.4.1.21). Genes: glgA (BRW62_10130, A0A2D2Q446)
  [(1->4)-alpha-D-glucosyl](n) + ADP-alpha-D-glucose = [(1->4)-alpha-D-glucosyl](n+1) + ADP + H(+) [RHEA:18189]
Other members. Genes: glgB (BRW62_02110, A0A2D2PZR2), BRW62_01845 (A0A2D2Q4Q4)

Pathway: glycogen biosynthesis (glycan biosynthesis) in Parathermosynechococcus lividus PCC 6715.
